[NiFe] hydrogenase maturation in Anaerosacchariphilus polymeriproducens

Class: Protein modification. Proteins placed by automatic annotation (unreviewed entries).

Member. Genes: hypF (DWV06_11370, A0A371ATS1)
  C-terminal L-cysteinyl-[HypE protein] + carbamoyl phosphate + ATP + H2O = C-terminal S-carboxamide-L-cysteinyl-[HypE protein] + AMP + phosphate + diphosphate + H(+) [RHEA:55636]
